Pathway: Vancomycin resistance - Rhodococcus ruber
KEGG pathway rrz01502
Organism: Rhodococcus ruber (Prokaryotes > Bacteria > Actinomycetota > Rhodococcus)
Projected from a reference pathway through KEGG orthologs, so not all of it need apply to this organism.
Class: Human Diseases > Drug resistance: antimicrobial

## Genes
* CS378_05845: D-alanine--D-alanine ligase A [K01921; EC 6.3.2.4]
* CS378_07500: alanine racemase [K01775; EC 5.1.1.1]
* CS378_05010: UDP-N-acetylmuramoyl-tripeptide--D-alanyl-D-alanine ligase [K01929; EC 6.3.2.10]
* CS378_05005: phospho-N-acetylmuramoyl-pentapeptide-transferase [K01000; EC 2.7.8.13]
* murG (CS378_04990): undecaprenyldiphospho-muramoylpentapeptide beta-N-acetylglucosaminyltransferase [K02563; EC 2.4.1.227]
* CS378_09840: hypothetical protein [K02563; EC 2.4.1.227]
